# Sulfur metabolism - Acidovorax sp. JS42
KEGG pathway ajs00920
Organism: Acidovorax sp. JS42 (Prokaryotes > Bacteria > Betaproteobacteria > Acidovorax)
Derived from the reference map by orthology, which does not show that the pathway is active here.
Class: Metabolism > Energy metabolism

Sulfur is an essential element for life and the metabolism of organic sulfur compounds plays an important role in the global sulfur cycle. Sulfur occurs in various oxidation states ranging from +6 in sulfate to -2 in sulfide (H2S). Sulfate reduction can occur in both an energy consuming assimilatory pathway and an energy producing dissimilatory pathway. The assimilatory pathway, which is found in a wide range of organisms, produces reduced sulfur compounds for the biosynthesis of S-containing amino acids and does not lead to direct excretion of sulfide. In the dissimilatory pathway, which is restricted to obligatory anaerobic bacterial and archaeal lineages, sulfate (or sulfur) is the terminal electron acceptor of the respiratory chain producing large quantities of inorganic sulfide. Both pathways start from the activation of sulfate by reaction with ATP to form adenylyl sulfate (APS). In the assimilatory pathway APS is converted to 3'-phosphoadenylyl sulfate (PAPS) and then reduced to sulfite, and sulfite is further reduced to sulfide by the assimilatory sulfite reductase. In the dissimilatory pathway APS is directly reduced to sulfite, and sulfite is further reduced to sulfide by the dissimilatory sulfite reductase. The capacity for oxidation of sulfur is quite widespread among bacteria and archaea, comprising phototrophs and chemolithoautotrophs. The SOX (sulfur-oxidation) system is a well-known sulfur oxidation pathway and is found in both photosynthetic and non-photosynthetic sulfur-oxidizing bacteria. Green sulfur bacteria and purple sulfur bacteria carry out anoxygenic photosynthesis with reduced sulfur compounds such as sulfide and elemental sulfur, as well as thiosulfate (in some species with the SOX system), as the electron donor for photoautotrophic growth. In some chemolithoautotrophic sulfur oxidizers (such as Thiobacillus denitrificans), it has been suggested that dissimilatory sulfur reduction enzymes operate in the reverse direction, forming a sulfur oxidation pathway from sulfite to APS and then to sulfate.

## Cysteine biosynthesis, serine => cysteine (module M00021, complete in this genome)
Step 1: L-Serine => O-Acetyl-L-serine. L-Serine + Acetyl-CoA <=> O-Acetyl-L-serine + CoA (R00586, EC 2.3.1.30). Catalysed by serine O-acetyltransferase: Ajs_1047.
Step 2: O-Acetyl-L-serine + Hydrogen sulfide => L-Cysteine. O-Acetyl-L-serine + Hydrogen sulfide <=> L-Cysteine + Acetate (R00897, EC 2.5.1.47). Catalysed by cysteine synthase: Ajs_3115, Ajs_3723.

## Assimilatory sulfate reduction, sulfate => H2S (module M00176, partly present)
Step 1: Sulfate <=> Adenylyl sulfate. ATP + Sulfate <=> Diphosphate + Adenylyl sulfate (R00529, EC 2.7.7.4). Catalysed by sulfate adenylyltransferase subunit 1: Ajs_1791; sulfate adenylyltransferase subunit 2: Ajs_1792.
Step 2: Adenylyl sulfate => 3'-Phosphoadenylyl sulfate. Reaction R00509. No gene is listed for this step.
Step 3: 3'-Phosphoadenylyl sulfate => Sulfite. Thioredoxin + 3'-Phosphoadenylyl sulfate <=> Thioredoxin disulfide + Sulfite + Adenosine 3',5'-bisphosphate (R02021, EC 1.8.4.8). Catalysed by phosphoadenosine phosphosulfate reductase: Ajs_1793.
Step 4: Sulfite <=> Hydrogen sulfide. Hydrogen sulfide + 3 NADP+ + 3 H2O <=> Sulfite + 3 NADPH + 3 H+ (R00858, EC 1.8.1.2). Catalysed by sulfite reductase (NADPH) flavoprotein alpha-component: Ajs_4088; sulfite reductase (NADPH) hemoprotein beta-component: Ajs_1795.

## Dimethylsulfoniopropionate (DMSP) degradation, demethylation pathway, DMSP => methanethiol (module M00990, partly present)
Step 1: S,S-Dimethyl-beta-propiothetin => 3-(Methylthio)propanoate. Reaction R10333. No gene is listed for this step.
Step 2: 3-(Methylthio)propanoate => 3-(Methylthio)propanoyl-CoA. ATP + 3-(Methylthio)propanoate + CoA <=> AMP + Diphosphate + 3-(Methylthio)propanoyl-CoA (R10820, EC 6.2.1.44). Catalysed by 3-(methylthio)propionyl---CoA ligase: Ajs_1678, Ajs_3136.
Step 3: 3-(Methylthio)propanoyl-CoA => 3-(Methylthio)acryloyl-CoA. 3-(Methylthio)propanoyl-CoA + Acceptor <=> 3-(Methylthio)acryloyl-CoA + Reduced acceptor (R11130, EC 1.3.99.41). Catalysed by 3-(methylsulfanyl)propanoyl-CoA dehydrogenase: Ajs_0592, Ajs_2808.
Step 4: 3-(Methylthio)acryloyl-CoA => Methanethiol + Acetaldehyde. Reaction R10936. No gene is listed for this step.

## Further reactions
Thiosulfate => Tetrathionate. 2 Thiosulfate + 2 Ferricytochrome c <=> Tetrathionate + 2 Ferrocytochrome c (R00029, EC 1.8.2.2). Catalysed by thiosulfate dehydrogenase: Ajs_1415.
Sulfite => Sulfate. Sulfite + Oxygen + H2O <=> Sulfate + Hydrogen peroxide (R00533, EC 1.8.3.1). Catalysed by sulfite oxidase: Ajs_0035.
O-Succinyl-L-homoserine + Hydrogen sulfide => Succinate + L-Homocysteine. O-Succinyl-L-homoserine + Hydrogen sulfide <=> L-Homocysteine + Succinate (R01288, EC 2.5.1.-). Catalysed by O-succinylhomoserine sulfhydrylase: Ajs_2735.
Thiosulfate => Sulfite. Thiosulfate + Cyanide ion <=> Sulfite + Thiocyanate (R01931, EC 2.8.1.1). Catalysed by thiosulfate/3-mercaptopyruvate sulfurtransferase: Ajs_1033, Ajs_1650.
Tetrathionate => Thiosulfate. Tetrathionate + 2 e- <=> 2 Thiosulfate (R10150). Catalysed by tetrathionate reductase subunit A: Ajs_2424; tetrathionate reductase subunit B: Ajs_2422; tetrathionate reductase subunit C: Ajs_2423.
L-Homoserine => O-Succinyl-L-homoserine. Succinyl-CoA + L-Homoserine <=> CoA + O-Succinyl-L-homoserine (R01777, EC 2.3.1.46). Catalysed by homoserine O-acetyltransferase/O-succinyltransferase: Ajs_4125.

## Other genes on the map
Ajs_1799: sulfate ABC transporter, periplasmic sulfate-binding protein [K23163]
Ajs_2335: sulfate ABC transporter, ATPase subunit [K02045; EC 7.3.2.3]
Ajs_2336: sulfate ABC transporter, inner membrane subunit CysW [K02047]
Ajs_2337: sulfate ABC transporter, inner membrane subunit CysT [K02046]
Ajs_2338: sulfate ABC transporter, periplasmic sulfate-binding protein [K02048]

## Compounds on the reference map, across all species
Acetate; Succinate; 3'-Phosphoadenylyl sulfate; Adenosine 3',5'-bisphosphate; Sulfate; L-Serine; L-Methionine; Acetaldehyde; Sulfur; Sulfite; L-Cysteine; L-Homocysteine; Adenylyl sulfate; Taurine; L-Homoserine; Hydrogen sulfide; Thiosulfate; Methanethiol; Acrylic acid; Dimethyl sulfide; Propenoyl-CoA; O-Acetyl-L-serine; 3-Hydroxypropanoate; O-Succinyl-L-homoserine; 4-Methylthio-2-oxobutanoic acid; Trithionate; Tetrathionate; S-Methyl-L-methionine; 2-(Methylthio)ethanesulfonate; S,S-Dimethyl-beta-propiothetin; 3-(Methylthio)propanoate; Dimethyl sulfone; Dimethyl sulfoxide; Methanesulfonic acid; Alkanesulfonate; S-Sulfanylglutathione; Polysulfide; 3-(Methylthio)propanoyl-CoA; 3-(Methylthio)acryloyl-CoA; (2R)-2-Hydroxy-4-(methylsulfanyl)butanoate; (2R)-4-(Dimethylsulfaniumyl)-2-hydroxybutanoate; Protein-trisulfide; 3-Aminopropyl(dimethyl)sulfanium; 3-Dimethylsulfoniopropionaldehyde

## Modules complete in this genome
Cysteine biosynthesis, serine => cysteine (M00021)

## Related pathways
Glycine, serine and threonine metabolism; Cysteine and methionine metabolism; Propanoate metabolism; Methane metabolism; Other carbon fixation pathways
